One subsystem of EMBL GEMs Arcobacter anaerophilus IR 1, a genome-scale metabolic model of Arcobacter anaerophilus IR 1: 12 reactions and 9 genes.
The model file names no subsystems; reactions are grouped by the subsystem or pathway that their identifiers have in BiGG, VMH, KEGG or MetaCyc, so a group may be only a fragment of its pathway.

1. Beta-D-Glucose-6-phosphate NADP+ 1-oxoreductase, EC 1.1.1.49
   NADP+ + Beta D glucose 6 phosphate → 6-phospho-D-glucono-1,5-lactone + H+ + NADPH  (cytosol)
   Genes: WP_044417579.1

2. Glucose 6-phosphate dehydrogenase, EC 1.1.1.49
   D-Glucose 6-phosphate + NADP+ ⇌ 6-phospho-D-glucono-1,5-lactone + H+ + NADPH  (cytosol)
   Genes: WP_044417579.1

3. 6-phosphogluconolactonase, EC 3.1.1.31
   6-phospho-D-glucono-1,5-lactone + H2O → 6-Phospho-D-gluconate + H+  (cytosol)
   Genes: WP_052502750.1

4. 6-phosphogluconate dehydratase, EC 4.2.1.12
   6-Phospho-D-gluconate → 2-Dehydro-3-deoxy-D-gluconate 6-phosphate + H2O  (cytosol)
   Genes: WP_044415020.1

5. 2-dehydro-3-deoxy-phosphogluconate aldolase, EC 4.1.2.55
   2-Dehydro-3-deoxy-D-gluconate 6-phosphate → Glyceraldehyde 3-phosphate + Pyruvate  (cytosol)

6. Transaldolase, EC 2.2.1.2
   Glyceraldehyde 3-phosphate + Sedoheptulose 7-phosphate ⇌ D-Erythrose 4-phosphate + D-Fructose 6-phosphate  (cytosol)
   Genes: WP_044417077.1

7. Sedoheptulose 1,7-bisphosphate D-glyceraldehyde-3-phosphate-lyase, EC 4.1.2.13
   Sedoheptulose 1,7-bisphosphate ⇌ Dihydroxyacetone phosphate + D-Erythrose 4-phosphate  (cytosol)
   Genes: WP_044416222.1

8. Transketolase, EC 2.2.1.1
   D-Erythrose 4-phosphate + D-Xylulose 5-phosphate ⇌ D-Fructose 6-phosphate + Glyceraldehyde 3-phosphate  (cytosol)
   Genes: WP_044417017.1

9. Transketolase, EC 2.2.1.1
   Alpha-D-Ribose 5-phosphate + D-Xylulose 5-phosphate ⇌ Glyceraldehyde 3-phosphate + Sedoheptulose 7-phosphate  (cytosol)
   Genes: WP_044417017.1

10. Phosphofructokinase (s7p), EC 2.7.1.11
   ATP + Sedoheptulose 7-phosphate → ADP + H+ + Sedoheptulose 1,7-bisphosphate  (cytosol)
   Genes: WP_044419477.1

11. Ribose-5-phosphate isomerase, EC 5.3.1.6
   Alpha-D-Ribose 5-phosphate ⇌ D-Ribulose 5-phosphate  (cytosol)
   Genes: WP_044415740.1

12. Ribulose 5-phosphate 3-epimerase, EC 5.1.3.1
   D-Ribulose 5-phosphate ⇌ D-Xylulose 5-phosphate  (cytosol)
   Genes: WP_044418201.1

Genes: WP_044415020.1, WP_044416222.1, WP_044417579.1, WP_044419477.1, WP_052502750.1, WP_044418201.1, WP_044415740.1, WP_044417077.1, WP_044417017.1

Subsystem: Pentose phosphate pathway